Acetoin degradation in Nakamurella flava

Class: Ketone degradation. Proteins placed by automatic annotation (unreviewed entries).

Other members. Genes: FDO65_00375 (A0A4U6QJH8)
